GMP biosynthesis via salvage pathway in Thalassospira alkalitolerans

Class: Purine metabolism. Proteins placed by automatic annotation (unreviewed entries).

Sub-pathway: GMP from guanine
Step 1 of 1: hypoxanthine phosphoribosyltransferase (EC 2.4.2.8); xanthine phosphoribosyltransferase (EC 2.4.2.22). Genes: gpt (TALK_02910, A0A1Y2LHE4)
  IMP + diphosphate = hypoxanthine + 5-phospho-alpha-D-ribose 1-diphosphate [RHEA:17973]
  GMP + diphosphate = guanine + 5-phospho-alpha-D-ribose 1-diphosphate [RHEA:25424]
  XMP + diphosphate = xanthine + 5-phospho-alpha-D-ribose 1-diphosphate [RHEA:10800]
